Adenosylcobalamin biosynthesis in Halobacterium bonnevillei

Class: Cofactor biosynthesis. Proteins placed by automatic annotation (unreviewed entries).

Other members. Genes: GRX66_03570 (A0A6B0SFI3), GRX66_14050 (A0A6B0SJ44), cobJ (GRX66_03585, A0A6B0SQ18)
